Thiamine biosynthesis in Acidisoma PAMC 29798

Genome GCF_030252425.1 (Alphaproteobacteria); 7 of 11 orthologous groups present.

- ThiC, 4-amino-2-methyl-5-hydroxymethylpyrimidine (HMP) synthase ThiC (COG0422; EC 4.1.99.17): QP803_RS00130 (WP_284945660.1, 605 aa)
- ThiD, Hydroxymethylpyrimidine/phosphomethylpyrimidine kinase (COG0351; EC 2.7.1.49;EC 2.7.4.7): QP803_RS09705 (WP_284947561.1, 267 aa)
- ThiS, Sulfur carrier protein ThiS (COG2104): QP803_RS08955 (WP_284947421.1, 65 aa)
- ThiE, Thiamine monophosphate synthase (COG0352; EC 2.5.1.3): QP803_RS08965 (WP_284947423.1, 202 aa), QP803_RS20430 (WP_284945308.1, 215 aa)
- ThiG, Thiazole synthase ThiGH, ThiG subunit (COG2022; EC 2.8.1.10): QP803_RS08960 (WP_284947422.1, 256 aa)
- ThiL, Thiamine monophosphate kinase (COG0611; EC 2.7.4.16): QP803_RS12535 (WP_284943813.1, 319 aa)
- ThiM, Hydroxyethylthiazole kinase (COG2145; EC 2.7.1.50): QP803_RS01500 (WP_284947798.1, 263 aa)
Not found in this genome: ThiI (COG0301), ThiH (COG1060), ThiN (COG1564), ThiR (COG1992)
